# Photosynthesis > photophosphorylation > cyclic electron flow > PGR5-PGRL1 complex

Organism: Gossypium hirsutum
Source: MapMan bin assignment (PLAZA 5.0)

Photosynthesis > photophosphorylation > cyclic electron flow > PGR5-PGRL1 complex > component PGR5 (6):
Gohir.A01G025800, Gohir.A09G227900, Gohir.A10G108500, Gohir.D01G023418, Gohir.D09G228900, Gohir.D10G159300

Photosynthesis > photophosphorylation > cyclic electron flow > PGR5-PGRL1 complex > component PGRL1 (5):
Gohir.A08G176900, Gohir.A12G223566, Gohir.A12G223632, Gohir.D08G195200, Gohir.D12G226200

Identifier: 1.1.6.1
Parent bin: Photosynthesis > photophosphorylation > cyclic electron flow
Child terms with annotated genes: Photosynthesis > photophosphorylation > cyclic electron flow > PGR5-PGRL1 complex > component PGR5 (6); Photosynthesis > photophosphorylation > cyclic electron flow > PGR5-PGRL1 complex > component PGRL1 (5)
